Tricarboxylic acid cycle in Quercus lobata

Class: Carbohydrate metabolism. Proteins placed by automatic annotation (unreviewed entries).

Sub-pathway: succinate from succinyl-CoA (ligase route)
Step 1 of 1: succinate--CoA ligase (ADP-forming) (EC 6.2.1.5). Genes: LOC115959712 (A0A7N2MLA3), LOC115963619 (A0A7N2MQY7)
  succinate + ATP + CoA = succinyl-CoA + ADP + phosphate [RHEA:17661]

Sub-pathway: fumarate from succinate (eukaryal route)
Step 1 of 1: succinate dehydrogenase (EC 1.3.5.1). Genes: LOC115976533 (A0A7N2KYI1), LOC115994452 (A0A7N2M1U8)
  a quinone + succinate = fumarate + a quinol [RHEA:40523]

Not placed at a step:
Other members. Genes: QL09p040223 (A0A7N2MKN2)
